DTDP-L-rhamnose biosynthesis in Maribacter litoralis

Class: Carbohydrate biosynthesis. Proteins placed by automatic annotation (unreviewed entries).

Member: dTDP-4-dehydrorhamnose 3,5-epimerase (EC 5.1.3.13). Genes: rmlC (MARI151_20764, A0A653R5Y9)
  dTDP-4-dehydro-6-deoxy-alpha-D-glucose = dTDP-4-dehydro-beta-L-rhamnose [RHEA:16969]
Member: dTDP-4-dehydrorhamnose reductase (EC 1.1.1.133). Genes: MARI151_10321 (A0A653MF51), MARI151_20765 (A0A653R3T6)
  dTDP-beta-L-rhamnose + NADP(+) = dTDP-4-dehydro-beta-L-rhamnose + NADPH + H(+) [RHEA:21796]
